Menaquinone biosynthesis in Vallicoccus soli

Class: Quinol/quinone metabolism. Proteins placed by automatic annotation (unreviewed entries).

Sub-pathway: menaquinol from 1,4-dihydroxy-2-naphthoate
Step 1 of 2: 1,4-dihydroxy-2-naphthoate polyprenyltransferase (EC 2.5.1.74). Genes: menA (D5H78_16245, A0A3A3YZ91)
  an all-trans-polyprenyl diphosphate + 1,4-dihydroxy-2-naphthoate + H(+) = a 2-demethylmenaquinol + CO2 + diphosphate [RHEA:26478]
Step 2 of 2: demethylmenaquinone methyltransferase (EC 2.1.1.163). Genes: menG (D5H78_16355, A0A3A3YWG3)
  a 2-demethylmenaquinol + S-adenosyl-L-methionine = a menaquinol + S-adenosyl-L-homocysteine + H(+) [RHEA:42640]

Not placed at a step:
Member: o-succinylbenzoate synthase (EC 4.2.1.113). Genes: menC (D5H78_16275, A0A3A3YQ64)
  (1R,6R)-6-hydroxy-2-succinyl-cyclohexa-2,4-diene-1-carboxylate = 2-succinylbenzoate + H2O [RHEA:10196]
Member: 2-succinyl-5-enolpyruvyl-6-hydroxy-3-cyclohexene-1-carboxylic-acid synthase (EC 2.2.1.9). Genes: menD (D5H78_16280, A0A3A3YRW5)
  isochorismate + 2-oxoglutarate + H(+) = 5-enolpyruvoyl-6-hydroxy-2-succinyl-cyclohex-3-ene-1-carboxylate + CO2 [RHEA:25593]
Member: 1,4-dihydroxy-2-naphthoyl-CoA synthase (EC 4.1.3.36). Genes: menB (D5H78_16270, A0A3A3ZE34)
  2-succinylbenzoyl-CoA + H(+) = 1,4-dihydroxy-2-naphthoyl-CoA + H2O [RHEA:26562]
